A KEGG organism pathway
Organism: Hydrocurvibacter sulfurireducens (Prokaryotes > Bacteria > Campylobacterota > Hydrocurvibacte)
Derived from the reference map by orthology, which does not show that the pathway is active here.
Only part of this genome's gene assignments is listed here.

Reactions
  L-Tyrosine <=> 3-(4-Hydroxyphenyl)pyruvate. L-Tyrosine + 2-Oxoglutarate <=> 3-(4-Hydroxyphenyl)pyruvate + L-Glutamate (R00734, EC 2.6.1.9). Catalysed by histidinol-phosphate aminotransferase: hisC (WCY03_03230).

Name of this pathway: Tyrosine metabolism - Hydrocurvibacter sulfurireducens
KEGG pathway hsj00350
Class: Metabolism > Amino acid metabolism
